A KEGG organism pathway
Organism: Aquirufa nivalisilvae (Prokaryotes > Bacteria > Bacteroidota > Aquirufa)
Projected from a reference pathway through KEGG orthologs, so not all of it need apply to this organism.

Genes:
- ppiB (HME7025_01939): Peptidylprolyl isomerase [K03767; EC 5.2.1.8]

The pathway described above: Viral life cycle - HIV-1 - Aquirufa nivalisilvae
KEGG pathway psez03250
Class: Genetic Information Processing > Information processing in viruses
